Pathway: Cationic antimicrobial peptide (CAMP) resistance - Sphaerochaeta globosa
KEGG pathway sbu01503
Organism: Sphaerochaeta globosa (Prokaryotes > Bacteria > Spirochaetota > Sphaerochaeta)
The steps and any description are KEGG's general ones. This genome's genes are matched to them by orthology.
Class: Human Diseases > Drug resistance: antimicrobial

Cationic antimicrobial peptides (CAMPs) play an important role in host defense against microbial infection and are key components of the innate immune response. These are found among all classes of life ranging from prokaryotes to humans. In addition to the natural peptides, thousands of synthetic variants have been produced. CAMPs weaken the integrity of the bacterial inner and outer membranes and subsequently kill bacterial cells. On the other hand, bacteria have developed a number of mechanisms against CAMPs. These resistance mechanisms include decreased affinity to CAMPs by substitution of anionic cell surface constituents with cationic molecules; biosynthesis and crosslinking of cell envelope components; external trapping mechanisms that bind or neutralize the CAMPs by direct secretion of proteins, or the release of CAMPs binding molecules from the host cell surface; membrane efflux pumps; and production of peptidases.

[Interactions and regulation (reference wiring, genes placed by orthology)]
* SpiBuddy_1030 [acrA]/SpiBuddy_1583 [acrA]/SpiBuddy_1620 [acrA] binds SpiBuddy_1582 [acrB].

[Genes]
* SpiBuddy_1799: cell wall hydrolase/autolysin [K01448; EC 3.5.1.28]
* SpiBuddy_1030: efflux transporter, RND family, MFP subunit [K03585]
* SpiBuddy_1583: efflux transporter, RND family, MFP subunit [K03585]
* SpiBuddy_1620: efflux transporter, RND family, MFP subunit [K03585]
* SpiBuddy_1582: acriflavin resistance protein [K18138]
